Alternate Carbon Metabolism in Cellvibrio japonicus Ueda107
Subsystem of EMBL GEMs Cellvibrio japonicus Ueda107, a genome-scale metabolic model of Cellvibrio japonicus Ueda107. It holds 80 reactions and 67 genes.
The model file names no subsystems; reactions are grouped by the subsystem or pathway that their identifiers have in BiGG, VMH, KEGG or MetaCyc, so a group may be only a fragment of its pathway.

1. 2hh24dd hydratase
   H2O + 2-Hydroxyhepta-2-4-dienedioate => 2,4-Dihydroxyhept-2-enedioate  (cytosol)

2. 2,4-dihydroxyhept-2-ene-1,7-dioic acid aldolase, EC 4.1.2.52
   2,4-Dihydroxyhept-2-enedioate => Pyruvate + Succinic semialdehyde  (cytosol)

3. 5-dehydro-D-gluconate reductase, EC 1.1.1.69
   5-Dehydro-D-gluconate + H+ + NADPH <=> D-Gluconate + NADP+  (cytosol)
   Genes: WP_012485851.1

4. Gluconokinase, EC 2.7.1.12
   ATP + D-Gluconate => 6-Phospho-D-gluconate + ADP + H+  (cytosol)
   Genes: WP_012486507.1

5. Arabinose-5-phosphate isomerase, EC 5.3.1.13
   D-Ribulose 5-phosphate <=> D-Arabinose 5-phosphate  (cytosol)
   Genes: WP_012488394.1

6. Acetate-CoA ligase (ADP-forming), EC 6.2.1.13
   ATP + CoA + Propionate (n-C3:0) => ADP + Phosphate + Propanoyl-CoA  (cytosol)
   Genes: WP_012488553.1

7. N-acetylmuramate 6-phosphate hydrolase, EC 4.2.1.126
   N-acetylmuramate 6-phosphate + H2O => N-Acetyl-D-glucosamine 6-phosphate + D-Lactate  (cytosol)

8. N-acetylglucosamine-6-phosphate deacetylase, EC 3.5.1.25
   N-Acetyl-D-glucosamine 6-phosphate + H2O => Acetate + D-Glucosamine 6-phosphate  (cytosol)
   Genes: WP_012486811.1

9. Glucosamine-6-phosphate deaminase, EC 3.5.99.6
   D-Glucosamine 6-phosphate + H2O => D-Fructose 6-phosphate + Ammonium  (cytosol)
   Genes: WP_012486812.1

10. Alcohol dehydrogenase (glycerol), EC 1.1.1.72
   D-Glyceraldehyde + H+ + NADH <=> Glycerol + NAD+  (cytosol)
   Genes: WP_012488916.1

11. Glycerol kinase, EC 2.7.1.30
   ATP + Glycerol => ADP + Glycerol 3-phosphate + H+  (cytosol)
   Genes: WP_012487268.1

12. Glycerol-3-phosphate dehydrogenase (NADP), EC 1.1.1.94
   Glycerol 3-phosphate + NADP+ <=> Dihydroxyacetone phosphate + H+ + NADPH  (cytosol)
   Genes: WP_012487571.1

13. Alkaline phosphatase, EC 3.1.3.2
   Dihydroxyacetone phosphate + H2O => Dihydroxyacetone + Phosphate  (cytosol)
   Genes: WP_012487037.1

14. Alcohol dehydrogenase (butanol), EC 1.1.1, 1.1.1.-
   NAD+ + Butanol <=> Butanal + H+ + NADH  (cytosol)

15. Butyraldehyde:ferredoxin oxidoreductase
   Butanal + H2O + Ferredoxin (oxidized form 4:2) <=> Butyrate (n-C4:0) + 3 H+ + Ferredoxin (reduced form 4:2)  (cytosol)

16. Allantoate amidohydrolase, EC 3.5.3.9
   Allantoate + 2 H+ + 2 H2O => CO2 + 2 Ammonium + (-)-Ureidoglycolate  (cytosol)
   Genes: WP_012486259.1

17. L-fucose isomerase, EC 5.3.1.3
   D Arabinose <=> D-Ribulose  (cytosol)
   Genes: WP_012487954.1

18. L-arabinose isomerase, EC 5.3.1.4
   L-Arabinose <=> L-Ribulose  (cytosol)
   Genes: WP_012488594.1

19. L-ribulokinase (L-ribulose), EC 2.7.1.16
   ATP + L-Ribulose => ADP + H+ + L-Ribulose 5-phosphate  (cytosol)
   Genes: WP_041551572.1

20. L-ribulose-phosphate 4-epimerase, EC 5.1.3.4
   L-Ribulose 5-phosphate <=> D-Xylulose 5-phosphate  (cytosol)
   Genes: WP_012488595.1

21. 6-phospho-beta-glucosidase
   H2O + 6pgg c => D-Glucose 6-phosphate + D-Glucose  (cytosol)
   Genes: WP_012488828.1

22. Phosphoglucomutase, EC 5.4.2.5
   D-Glucose 1-phosphate <=> D-Glucose 6-phosphate  (cytosol)
   Genes: WP_012487504.1 or WP_012488593.1

23. Xylose isomerase, EC 5.3.1.5
   D-Glucose <=> D-Fructose  (cytosol)
   Genes: WP_012488639.1

24. Hexokinase (D-fructose:ATP), EC 2.7.1.4
   ATP + D-Fructose => ADP + D-Fructose 6-phosphate + H+  (cytosol)
   Genes: WP_012486909.1

25. 3,5-cyclic-nucleotide phosphodiesterase
   H2O + Cyclic diguanosine monophosphate => H+ + 5-Phosphoguanylyl(3->5)guanosine  (cytosol)
   Genes: WP_012486902.1 or WP_012487432.1 or WP_012487514.1 or WP_012487593.1 or WP_012488057.1 or WP_012488194.1 or WP_012488720.1 or WP_012488932.1 or WP_012488975.1 or WP_083766852.1

26. Fatty acid oxidation (Butanoyl-CoA )
   Butanoyl-CoA + FAD + H2O + NAD+ => Acetoacetyl-CoA + FADH2 + H+ + NADH  (cytosol)
   Genes: WP_012489035.1 and WP_041551329.1

27. Formyl-CoA Transferase, EC 2.8.3.16
   Formyl-CoA + Oxalate <=> Formate + Oxalyl-CoA  (cytosol)
   Genes: WP_012486979.1

28. Glycerol-2-phosphate phosphatase, EC 3.1.3.19
   Glycerol 2-phosphate + H2O => Glycerol + Phosphate  (cytosol)
   Genes: WP_012487093.1

29. Galactarate dehydratase, EC 4.2.1.42
   D-Galactarate => 5-Dehydro-4-deoxy-D-glucarate + H2O  (cytosol)
   Genes: WP_012485857.1

30. 5-dehydro-4-deoxyglucarate aldolase, EC 4.1.2.20
   5-Dehydro-4-deoxy-D-glucarate => 2-Hydroxy-3-oxopropanoate + Pyruvate  (cytosol)

31. Hydroxypyruvate isomerase, EC 5.3.1.22
   Hydroxypyruvate <=> 2-Hydroxy-3-oxopropanoate  (cytosol)

32. A-galactosidase (melibiose), EC 3.2.1.22
   H2O + Melibiose => D-Galactose + D-Glucose  (cytosol)
   Genes: WP_012487152.1 or WP_012488824.1

33. Galactokinase, EC 2.7.1.6
   ATP + D-Galactose <=> ADP + Alpha-D-Galactose 1-phosphate + H+  (cytosol)
   Genes: WP_012487804.1

34. UDPglucose--hexose-1-phosphate uridylyltransferase, EC 2.7.7.12
   Alpha-D-Galactose 1-phosphate + UDPglucose <=> D-Glucose 1-phosphate + UDPgalactose  (cytosol)
   Genes: WP_041551448.1

35. UDPglucose 4-epimerase, EC 5.1.3.2
   UDPglucose <=> UDPgalactose  (cytosol)
   Genes: WP_012486439.1

36. Glucuronate isomerase (D-glucuronate), EC 5.3.1.12
   D-Glucuronate <=> D-Fructuronate  (cytosol)
   Genes: WP_012488366.1

37. Mannonate oxidoreductase, EC 1.1.1.57
   D-Mannonate + NAD+ <=> D-Fructuronate + H+ + NADH  (cytosol)
   Genes: WP_012485863.1

38. Glucuronate isomerase (D-galacturonate), EC 5.3.1.12
   D-Galacturonate <=> D-Tagaturonate  (cytosol)
   Genes: WP_012488366.1

39. Hydroxypyruvate reductase (NADH), EC 1.1.1.81
   H+ + Hydroxypyruvate + NADH => (R)-Glycerate + NAD+  (cytosol)
   Genes: WP_012487230.1

40. Ketoinositol reductase
   Myo-Inositol + NADP+ <=> H+ + NADPH + 2-Inosose  (cytosol)
   Genes: WP_012486499.1 or WP_012488346.1

41. B-galactosidase, EC 3.2.1.23
   H2O + Lactose => D-Galactose + D-Glucose  (cytosol)
   Genes: WP_012485887.1 or WP_012486176.1 or WP_012486212.1 or WP_012488206.1

42. B-galactosidase, EC 3.2.1.23
   H2O + Lactose => D-Galactose + D-Glucose  (periplasm)
   Genes: WP_012485887.1 or WP_012487127.1

43. Lactaldehyde dehydrogenase, EC 1.2.1.22
   H2O + L-Lactaldehyde + NAD+ => 2 H+ + L-Lactate + NADH  (cytosol)
   Genes: WP_012488916.1

44. Lacaldehyde reductase (S-propane-1,2-diol forming), EC 1.1.1.77
   H+ + L-Lactaldehyde + NADH <=> (S)-Propane-1,2-diol + NAD+  (cytosol)

45. 2-methylcitrate dehydratase, EC 4.2.1.79
   2-Methylcitrate => Cis-2-Methylaconitate + H2O  (cytosol)

46. 2-methylisocitrate dehydratase, EC 4.2.1.99
   Cis-2-Methylaconitate + H2O <=> Methylisocitrate  (cytosol)
   Genes: WP_041551427.1

47. D-mannonate hydrolyase, EC 4.2.1.8
   D-Mannonate => 2-Dehydro-3-deoxy-D-gluconate + H2O  (cytosol)

48. 2-dehydro-3-deoxygluconokinase, EC 2.7.1.45
   2-Dehydro-3-deoxy-D-gluconate + ATP => 2-Dehydro-3-deoxy-D-gluconate 6-phosphate + ADP + H+  (cytosol)
   Genes: WP_012485862.1

49. Maltose trehalose isomerase, EC 5.4.99.16
   Trehalose <=> Maltose  (cytosol)
   Genes: WP_012486080.1 or WP_012486939.1

50. Amylomaltase (maltotriose), EC 2.4.1.25
   Maltose + Maltotriose => D-Glucose + Maltotetraose  (cytosol)
   Genes: WP_012487499.1

51. Amylomaltase (maltotetraose), EC 2.4.1.25
   Maltose + Maltotetraose => D-Glucose + Maltopentaose  (cytosol)
   Genes: WP_012487499.1

52. Amylomaltase (maltopentaose), EC 2.4.1.25
   Maltose + Maltopentaose => D-Glucose + Maltohexaose  (cytosol)
   Genes: WP_012487499.1

53. Amylomaltase (maltohexaose), EC 2.4.1.25
   Maltose + Maltohexaose => D-Glucose + Maltoheptaose  (cytosol)
   Genes: WP_012487499.1

54. Maltodextrin glucosidase (maltoheptaose), EC 3.2.1.20
   H2O + Maltoheptaose => D-Glucose + Maltohexaose  (cytosol)
   Genes: WP_012486395.1 or WP_012487152.1 or WP_012488824.1

55. Maltodextrin glucosidase (maltohexaose), EC 3.2.1.20
   H2O + Maltohexaose => D-Glucose + Maltopentaose  (cytosol)
   Genes: WP_012486395.1 or WP_012487152.1 or WP_012488824.1

56. Maltodextrin glucosidase (maltopentaose), EC 3.2.1.74
   H2O + Maltopentaose => D-Glucose + Maltotetraose  (cytosol)
   Genes: WP_012486395.1 or WP_012487152.1 or WP_012488824.1

57. Maltodextrin glucosidase (maltotetraose)
   H2O + Maltotetraose => D-Glucose + Maltotriose  (cytosol)
   Genes: WP_012486395.1 or WP_012487152.1 or WP_012488824.1

58. Maltodextrin glucosidase (maltotriose), EC 3.2.1.20
   H2O + Maltotriose => D-Glucose + Maltose  (cytosol)
   Genes: WP_012486395.1 or WP_012487152.1 or WP_012488824.1

59. Phenylacetate-CoA ligase, EC 6.2.1.30
   ATP + CoA + Phenylacetic acid => AMP + Phenylacetyl-CoA + Diphosphate  (cytosol)
   Genes: WP_012488982.1

60. Ring 1,2-phenylacetyl-CoA epoxidase (NADPH)
   H+ + NADPH + O2 + Phenylacetyl-CoA => H2O + NADP+ + Ring 1,2-epoxyphenylacetyl-CoA  (cytosol)

61. Ring 1,2-epoxyphenylacetyl-CoA isomerase (oxepin-CoA forming)
   Ring 1,2-epoxyphenylacetyl-CoA <=> 2-oxepin-2(3H)-ylideneacetyl-CoA  (cytosol)
   Genes: WP_012488008.1

62. Oxepin-CoA hydrolase/ 3-oxo-5,6-dehydrosuberyl-CoA semialdehyde dehydrogenase (NADP+)
   2-oxepin-2(3H)-ylideneacetyl-CoA + 2 H2O + NADP+ => 3-oxo-5,6-dehydrosuberyl-CoA + 2 H+ + NADPH  (cytosol)
   Genes: WP_012488188.1

63. 3-oxo-5,6-dehydrosuberyl-CoA thiolase, EC 2.3.1.223
   3-oxo-5,6-dehydrosuberyl-CoA + CoA => 2,3-dehydroadipyl-CoA + Acetyl-CoA  (cytosol)

64. 2,3-dehydroadipyl-CoA hydratase, EC 4.2.1.17
   2,3-dehydroadipyl-CoA + H2O <=> (3S)-3-Hydroxyadipyl-CoA  (cytosol)
   Genes: WP_012488008.1 or WP_041551329.1

65. 3-hydroxyadipyl-CoA dehydrogenase (NAD+), EC 1.1.1.35
   (3S)-3-Hydroxyadipyl-CoA + NAD+ <=> H+ + NADH + 3-Oxoadipyl-CoA  (cytosol)

66. Phosphoglycolate phosphatase, EC 3.1.3.18
   2-Phosphoglycolate + H2O => Glycolate + Phosphate  (cytosol)
   Genes: WP_012487731.1

67. Phosphomannomutase, EC 5.4.2.8
   D-Mannose 1-phosphate <=> D-Mannose 6-phosphate  (cytosol)
   Genes: WP_012486517.1 or WP_012487719.1 or WP_012489099.1

68. Mannose 6-phosphate phosphatase
   H2O + D-Mannose 6-phosphate => D-Mannose + Phosphate  (cytosol)
   Genes: WP_012488484.1

69. Hexokinase (D-mannose:ATP), EC 2.7.1.7
   ATP + D-Mannose => ADP + H+ + D-Mannose 6-phosphate  (cytosol)

70. Phosphopentomutase 2 (deoxyribose), EC 5.4.2.7
   2-Deoxy-D-ribose 1-phosphate <=> 2-Deoxy-D-ribose 5-phosphate  (cytosol)

71. Deoxyribose-phosphate aldolase, EC 4.1.2.4
   2-Deoxy-D-ribose 5-phosphate => Acetaldehyde + Glyceraldehyde 3-phosphate  (cytosol)

72. Ribokinase, EC 2.7.1.15
   ATP + D-Ribose => ADP + H+ + Alpha-D-Ribose 5-phosphate  (cytosol)
   Genes: WP_012486333.1

73. Sucrose hydrolyzing enzyme, EC 3.2.1.48
   H2O + Sucrose => D-Fructose + D-Glucose  (cytosol)
   Genes: WP_012486395.1

74. Trehalose-6-phosphate hydrolase, EC 3.2.1.93
   H2O + Alpha,alpha'-Trehalose 6-phosphate => D-Glucose 6-phosphate + D-Glucose  (cytosol)
   Genes: WP_012486395.1 or WP_012486939.1

75. Alpha,alpha-trehalase, EC 3.2.1.28
   H2O + Trehalose => 2 D-Glucose  (cytosol)
   Genes: WP_012485966.1

76. Alpha,alpha-trehalase (periplasm), EC 3.2.1.28
   H2O + Trehalose => 2 D-Glucose  (periplasm)
   Genes: WP_012485966.1

77. Xylose isomerase, EC 5.3.1.5
   D-Xylose <=> D-Xylulose  (cytosol)
   Genes: WP_012488639.1

78. Xylulokinase, EC 2.7.1.17
   ATP + D-Xylulose => ADP + H+ + D-Xylulose 5-phosphate  (cytosol)
   Genes: WP_012488640.1 or WP_041551572.1

79. L-xylulokinase, EC 2.7.1.53
   ATP + L-Xylulose => ADP + H+ + L-Xylulose 5-phosphate  (cytosol)
   Genes: WP_041551572.1

80. L-xylulose 5-phosphate 3-epimerase, EC 5.1.3.22
   L-Xylulose 5-phosphate => L-Ribulose 5-phosphate  (cytosol)
   Genes: WP_012488595.1